Fructose and mannose metabolism in unclassified Ruminococcus (metagenomic species pangenome msp_0322)
Subsystem of Gut microbiome atlas model msp_0322, a genome-scale metabolic model of unclassified Ruminococcus (metagenomic species pangenome msp_0322). It holds 12 reactions.
The model file names no subsystems; reactions are grouped by the subsystem or pathway that their identifiers have in BiGG, VMH, KEGG or MetaCyc, so a group may be only a fragment of its pathway.

- L-Rhamnose ⇌ L-Rhamnulose in the cytosol. L-Rhamnose ketol-isomerase (EC 5.3.1.14), no gene assigned.
- ATP + L-Rhamnulose ⇌ ADP + L-Rhamnulose 1-phosphate in the cytosol. ATP:L-rhamnulose 1-phosphotransferase (EC 2.7.1.5), no gene assigned.
- L-Rhamnulose 1-phosphate ⇌ Glycerone-phosphate + L-Lactaldehyde in the cytosol. L-Rhamnulose-1-phosphate lactaldehyde-lyase (EC 4.1.2.19), no gene assigned.
- L-Fuculose1-phosphate ⇌ Glycerone-phosphate + L-Lactaldehyde in the cytosol. L-Fuculose-1-phosphate lactaldehyde-lyase (EC 4.1.2.17), no gene assigned.
- D-fructose-1-phosphate → Glycerone-phosphate + D-Glyceraldehyde in the cytosol. D-Fructose 1-phosphate D-glyceraldehyde-3-phosphate-lyase (EC 4.1.2.13), no gene assigned.
- L-Fucose ⇌ L-Fuculose in the cytosol. L-Fucose ketol-isomerase (EC 5.3.1.25), no gene assigned.
- ATP + L-Fuculose → ADP + L-Fuculose1-phosphate in the cytosol. ATP:L-fuculose 1-phosphotransferase (EC 2.7.1.51), no gene assigned.
- NADPH + H+ + GDP-4-dehydro-D-rhamnose → NADP + GDP-L-fucose in the cytosol. GDP-L-fucose:NADP+ 4-oxidoreductase (3,5-epimerizing) (EC 1.1.1.271), no gene assigned.
- H+ + D-Mannose + Protein N-pros-phosphohistidine → D-mannose-6-phosphate + Protein histidine in the cytosol. Protein-N(pai)-phosphohistidine:sugar N(pai)-phosphotransferase (EC 2.7.1.69), no gene assigned.
- D-mannose-6-phosphate ⇌ D-Mannose1-phosphate in the cytosol. D-Mannose 6-phosphate 1,6-phosphomutase (EC 5.4.2.8), no gene assigned.
- GTP + D-Mannose1-phosphate ⇌ PPi + GDP-mannose in the cytosol. GTP:alpha-D-mannose-1-phosphate guanylyltransferase (EC 2.7.7.13), no gene assigned.
- H+ + D-Mannitol + Protein N-pros-phosphohistidine → D-mannitol-1-phosphate + Protein histidine in the cytosol. Protein-N(pai)-phosphohistidine:sugar N(pai)-phosphotransferase (EC 2.7.1.69), no gene assigned.